L-methionine biosynthesis via salvage pathway in Leucocoprinus leucothites

Class: Amino-acid biosynthesis. Proteins placed by automatic annotation (unreviewed entries).

Sub-pathway: S-methyl-5-thio-alpha-D-ribose 1-phosphate from S-methyl-5'-thioadenosine (phosphorylase route)
Step 1 of 1: S-methyl-5'-thioadenosine phosphorylase (EC 2.4.2.28). Genes: D9756_001073 (A0A8H5GEL8)
  S-methyl-5'-thioadenosine + phosphate = 5-(methylsulfanyl)-alpha-D-ribose 1-phosphate + adenine [RHEA:11852]

Sub-pathway: L-methionine from S-methyl-5-thio-alpha-D-ribose 1-phosphate
Step 2 of 6: methylthioribulose 1-phosphate dehydratase (EC 4.2.1.109). Genes: MDE1 (D9756_005058, A0A8H5G9L4)
  5-(methylsulfanyl)-D-ribulose 1-phosphate = 5-methylsulfanyl-2,3-dioxopentyl phosphate + H2O [RHEA:15549]
Step 5 of 6: acireductone dioxygenase (Ni(2+)-requiring) (EC 1.13.11.53); acireductone dioxygenase (Fe(2+)-requiring) (EC 1.13.11.54). Genes: ADI1 (D9756_004191, A0A8H5G0X6)
  1,2-dihydroxy-5-(methylsulfanyl)pent-1-en-3-one + O2 = 3-(methylsulfanyl)propanoate + CO + formate + 2 H(+) [RHEA:14161]
  1,2-dihydroxy-5-(methylsulfanyl)pent-1-en-3-one + O2 = 4-methylsulfanyl-2-oxobutanoate + formate + 2 H(+) [RHEA:24504]
